Regulon: F511_04800 targets
Species: Dorcoceras hygrometricum
Database: PlantRegMap
Method: promoter motif matches that lie in conserved elements or pass the FunTFBS conservation filter

Targets with a functional binding site (FunTFBS) (12):
F511_00816, F511_02206, F511_03170, F511_12413, F511_13004, F511_16030, F511_18292, F511_21356, F511_22742, F511_27193, F511_32144, F511_39180

Targets with a motif in a conserved element (70):
F511_14734, F511_09643, F511_28478, F511_18953, F511_15507, F511_09160, F511_06336, F511_42172, F511_16845, F511_00739, F511_01806, F511_09469, F511_25361, F511_24944, F511_38537, F511_22025, F511_41612, F511_27652, F511_11268, F511_27258, F511_20301, F511_10684, F511_35016, F511_15191, F511_36099,
F511_28334, F511_19568, F511_24692, F511_01448, F511_05165, F511_10810, F511_36607, F511_03657, F511_18769, F511_22867, F511_15999, F511_26951, F511_25798, F511_28424, F511_06888, F511_23503, F511_24702, F511_07895, F511_16856, F511_18187, F511_26982, F511_34160, F511_02005, F511_38143, F511_33868,
F511_34017, F511_03270, F511_11493, F511_33240, F511_40070, F511_42897, F511_27259, F511_15948, F511_32889, F511_33561, F511_18952, F511_26660, F511_14658, F511_04937, F511_06030, F511_01797, F511_36326, F511_00032, F511_26961, F511_42679
